L-serine biosynthesis in Rubritalea profundi

Class: Amino-acid biosynthesis. Proteins placed by automatic annotation (unreviewed entries).

Sub-pathway: L-serine from 3-phospho-D-glycerate
Step 1 of 3: phosphoglycerate dehydrogenase (EC 1.1.1.95); 2-oxoglutarate reductase (EC 1.1.1.399). Genes: BSZ32_13140 (A0A2S7U4A2)
  (2R)-3-phosphoglycerate + NAD(+) = 3-phosphooxypyruvate + NADH + H(+) [RHEA:12641]
  (R)-2-hydroxyglutarate + NAD(+) = 2-oxoglutarate + NADH + H(+) [RHEA:49612]
Step 2 of 3: phosphoserine transaminase (EC 2.6.1.52). Genes: BSZ32_11220 (A0A2S7U1Z3)
  O-phospho-L-serine + 2-oxoglutarate = 3-phosphooxypyruvate + L-glutamate [RHEA:14329]
